A KEGG organism pathway
Organism: Aquirufa antheringensis (Prokaryotes > Bacteria > Bacteroidota > Aquirufa)
Derived from the reference map by orthology, which does not show that the pathway is active here.

[Reactions]
* (S)-3-Hydroxyhexadecanoyl-CoA <=> 3-Oxopalmitoyl-CoA. (S)-3-Hydroxyhexadecanoyl-CoA + NAD+ <=> 3-Oxopalmitoyl-CoA + NADH + H+ (R04737, EC 1.1.1.35). Catalysed by 3-hydroxyacyl-CoA dehydrogenase: G9X63_07530.
* 3-Oxopalmitoyl-CoA <=> Tetradecanoyl-CoA + Acetyl-CoA. Tetradecanoyl-CoA + Acetyl-CoA <=> CoA + 3-Oxopalmitoyl-CoA (R03991, EC 2.3.1.16). Catalysed by acetyl-CoA acyltransferase: G9X63_07525.
* (S)-3-Hydroxytetradecanoyl-CoA <=> 3-Oxotetradecanoyl-CoA. (S)-3-Hydroxytetradecanoyl-CoA + NAD+ <=> 3-Oxotetradecanoyl-CoA + NADH (R04739, EC 1.1.1.35). Catalysed by 3-hydroxyacyl-CoA dehydrogenase: G9X63_07530.
* 3-Oxotetradecanoyl-CoA <=> Lauroyl-CoA + Acetyl-CoA. Lauroyl-CoA + Acetyl-CoA <=> CoA + 3-Oxotetradecanoyl-CoA (R03858, EC 2.3.1.16). Catalysed by acetyl-CoA acyltransferase: G9X63_07525.
* (S)-3-Hydroxydodecanoyl-CoA <=> 3-Oxododecanoyl-CoA. (S)-3-Hydroxydodecanoyl-CoA + NAD+ <=> 3-Oxododecanoyl-CoA + NADH + H+ (R04741, EC 1.1.1.35). Catalysed by 3-hydroxyacyl-CoA dehydrogenase: G9X63_07530.
* 3-Oxododecanoyl-CoA <=> Decanoyl-CoA + Acetyl-CoA. Decanoyl-CoA + Acetyl-CoA <=> CoA + 3-Oxododecanoyl-CoA (R04742, EC 2.3.1.16). Catalysed by acetyl-CoA acyltransferase: G9X63_07525.
* (S)-Hydroxydecanoyl-CoA <=> 3-Oxodecanoyl-CoA. (S)-Hydroxydecanoyl-CoA + NAD+ <=> 3-Oxodecanoyl-CoA + NADH + H+ (R04743, EC 1.1.1.35). Catalysed by 3-hydroxyacyl-CoA dehydrogenase: G9X63_07530.
* 3-Oxodecanoyl-CoA <=> Octanoyl-CoA + Acetyl-CoA. Octanoyl-CoA + Acetyl-CoA <=> CoA + 3-Oxodecanoyl-CoA (R03778, EC 2.3.1.16). Catalysed by acetyl-CoA acyltransferase: G9X63_07525.
* (S)-3-Hydroxyoctanoyl-CoA <=> 3-Oxooctanoyl-CoA. (S)-3-Hydroxyoctanoyl-CoA + NAD+ <=> 3-Oxooctanoyl-CoA + NADH + H+ (R04745, EC 1.1.1.35). Catalysed by 3-hydroxyacyl-CoA dehydrogenase: G9X63_07530.
* 3-Oxooctanoyl-CoA <=> Hexanoyl-CoA + Acetyl-CoA. Hexanoyl-CoA + Acetyl-CoA <=> CoA + 3-Oxooctanoyl-CoA (R04747, EC 2.3.1.16). Catalysed by acetyl-CoA acyltransferase: G9X63_07525.
* (S)-Hydroxyhexanoyl-CoA <=> 3-Oxohexanoyl-CoA. (S)-Hydroxyhexanoyl-CoA + NAD+ <=> 3-Oxohexanoyl-CoA + NADH + H+ (R04748, EC 1.1.1.35). Catalysed by 3-hydroxyacyl-CoA dehydrogenase: G9X63_07530.
* 3-Oxohexanoyl-CoA <=> Butanoyl-CoA + Acetyl-CoA. Acetyl-CoA + Butanoyl-CoA <=> CoA + 3-Oxohexanoyl-CoA (R01177, EC 2.3.1.16). Catalysed by acetyl-CoA acyltransferase: G9X63_07525.
* (S)-3-Hydroxybutanoyl-CoA <=> Acetoacetyl-CoA. (S)-3-Hydroxybutanoyl-CoA + NAD+ <=> Acetoacetyl-CoA + NADH + H+ (R01975, EC 1.1.1.35). Catalysed by 3-hydroxyacyl-CoA dehydrogenase: G9X63_07530.
* Acetoacetyl-CoA <=> Acetyl-CoA. 2 Acetyl-CoA <=> CoA + Acetoacetyl-CoA (R00238, EC 2.3.1.16). Catalysed by acetyl-CoA acyltransferase: G9X63_07525.
* Hexadecanoic acid <=> Palmitoyl-CoA. ATP + Hexadecanoic acid + CoA <=> AMP + Palmitoyl-CoA + Diphosphate (R01280, EC 6.2.1.3). Catalysed by long-chain-fatty-acid---CoA ligase: G9X63_00925, G9X63_05200.
* Aldehyde <=> Fatty acid. Aldehyde + NAD+ + H2O <=> Fatty acid + NADH + H+ (R00631, EC 1.2.1.3). Catalysed by aldehyde dehydrogenase (NAD+): G9X63_10020.

Name of this pathway: Fatty acid degradation - Aquirufa antheringensis
KEGG pathway aanh00071
Class: Metabolism > Lipid metabolism

[Modules complete in this genome]
* beta-Oxidation, acyl-CoA synthesis (M00086)
